Adenosylcobalamin biosynthesis in Saccharomonospora marina XMU15

Class: Cofactor biosynthesis. Proteins placed by automatic annotation (unreviewed entries).

Sub-pathway: cob(II)yrinate a,c-diamide from precorrin-2 (aerobic route)
Step 9 of 10: hydrogenobyrinic acid a,c-diamide synthase (glutamine-hydrolyzing) (EC 6.3.5.9). Genes: cobB (SacmaDRAFT_1222, H5WXH6)
  hydrogenobyrinate + 2 L-glutamine + 2 ATP + 2 H2O = hydrogenobyrinate a,c-diamide + 2 L-glutamate + 2 ADP + 2 phosphate + 2 H(+) [RHEA:12544]

Sub-pathway: cob(II)yrinate a,c-diamide from sirohydrochlorin (anaerobic route)
Step 6 of 10: cobalt-precorrin-5B (C(1))-methyltransferase (EC 2.1.1.195). Genes: cbiD (SacmaDRAFT_1217, H5WXH1)
  Co-precorrin-5B + S-adenosyl-L-methionine = Co-precorrin-6A + S-adenosyl-L-homocysteine [RHEA:26285]

Sub-pathway: adenosylcobalamin from cob(II)yrinate a,c-diamide
Step 2 of 7: corrinoid adenosyltransferase (EC 2.5.1.17). Genes: SacmaDRAFT_4105 (H5X5U6)
  2 cob(II)yrinate a,c diamide + reduced [electron-transfer flavoprotein] + 2 ATP = 2 adenosylcob(III)yrinate a,c-diamide + 2 triphosphate + oxidized [electron-transfer flavoprotein] + 3 H(+) [RHEA:11528]
  2 cob(II)alamin + reduced [electron-transfer flavoprotein] + 2 ATP = 2 adenosylcob(III)alamin + 2 triphosphate + oxidized [electron-transfer flavoprotein] + 3 H(+) [RHEA:28671]
Step 5 of 7: adenosylcobinamide-phosphate guanylyltransferase (EC 2.7.7.62); adenosylcobinamide kinase (EC 2.7.1.156). Genes: SacmaDRAFT_1226 (H5WXI0)
  adenosylcob(III)inamide phosphate + GTP + H(+) = adenosylcob(III)inamide-GDP + diphosphate [RHEA:22712]
  adenosylcob(III)inamide + ATP = adenosylcob(III)inamide phosphate + ADP + H(+) [RHEA:15769]
  adenosylcob(III)inamide + GTP = adenosylcob(III)inamide phosphate + GDP + H(+) [RHEA:15765]
Step 7 of 7: adenosylcobinamide-GDP ribazoletransferase (EC 2.7.8.26). Genes: cobS (SacmaDRAFT_1224, H5WXH8)
  alpha-ribazole 5'-phosphate + adenosylcob(III)inamide-GDP = adenosylcob(III)alamin 5'-phosphate + GMP + H(+) [RHEA:23560]
  alpha-ribazole + adenosylcob(III)inamide-GDP = adenosylcob(III)alamin + GMP + H(+) [RHEA:16049]

Not placed at a step:
Other members. Genes: SacmaDRAFT_1213 (H5WXG7), SacmaDRAFT_1214 (H5WXG8), SacmaDRAFT_1216 (H5WXH0), SacmaDRAFT_1218 (H5WXH2), SacmaDRAFT_1219 (H5WXH3), cobD (SacmaDRAFT_1227, H5WXI1), cobQ (SacmaDRAFT_1398, H5X0F1), cobD (SacmaDRAFT_1009, H5XAD7)
